Organism: Sorghum bicolor
Source: MapMan bin assignment (PLAZA 5.0)

Subgroup 1 (1):
LOC8059634

Subgroup 2 (1):
LOC8075929

Subgroup 3 (2):
LOC8067177 Sobic.004G291100

Subgroup 4 (1):
- LOC8083127 (uncharacterized LOC8083127)

Subgroup 5 (1):
- LOC8082854 (pentatricopeptide repeat-containing protein At2g20540)

Subgroup 6 (3):
LOC8065315, LOC8074522, LOC8075546

Subgroup 7 (1):
Sobic.006G085800

Subgroup 8 (2):
- LOC8069104 (pentatricopeptide repeat-containing protein At1g80270, mitochondrial)
- LOC110433902 (pentatricopeptide repeat-containing protein At1g80270, mitochondrial-like)

Subgroup 9 (1):
- LOC8085510 (pentatricopeptide repeat-containing protein At5g08305)

Subgroup 10 (1):
LOC8076210

Subgroup 11 (1):
- LOC8064014 (pentatricopeptide repeat-containing protein At2g03880, mitochondrial)

Subgroup 12 (1):
- LOC8073483 (pentatricopeptide repeat-containing protein At4g15720)

Subgroup 13 (1):
LOC8058461

Subgroup 14 (2):
LOC8057856 LOC8077389

Subgroup 15 (1):
- LOC8075461 (putative pentatricopeptide repeat-containing protein At1g64310)

Subgroup 16 (1):
LOC8085129

Subgroup 17 (1):
- LOC8058243 (putative pentatricopeptide repeat-containing protein At5g52630)

Subgroup 18 (1):
LOC8062858

Subgroup 19 (1):
- LOC8075845 (putative pentatricopeptide repeat-containing protein At5g08490)

Subgroup 20 (1):
- LOC8066088 (pentatricopeptide repeat-containing protein At1g19720)

Subgroup 21 (1):
LOC8083933

Subgroup 22 (1):
- LOC8078524 (pentatricopeptide repeat-containing protein At4g32430, mitochondrial)

Subgroup 23 (1):
LOC8086445

Subgroup 24 (1):
- LOC8075208 (pentatricopeptide repeat-containing protein At1g05750, chloroplastic)

Subgroup 25 (1):
- LOC8064710 (pentatricopeptide repeat-containing protein At1g15510, chloroplastic)

Subgroup 26 (1):
LOC8063926

Subgroup 27 (1):
- LOC8082521 (pentatricopeptide repeat-containing protein At5g55740, chloroplastic)

Subgroup 28 (1):
LOC8079679

Subgroup 29 (1):
- LOC8063656 (pentatricopeptide repeat-containing protein At1g59720, chloroplastic/mitochondrial)

Subgroup 30 (1):
- LOC8054512 (pentatricopeptide repeat-containing protein ELI1, chloroplastic)

Subgroup 31 (1):
- LOC8056537 (pentatricopeptide repeat-containing protein At3g62890)

Subgroup 32 (1):
- LOC8082169 (putative pentatricopeptide repeat-containing protein At5g09950)

Subgroup 33 (1):
- LOC8061176 (pentatricopeptide repeat-containing protein At2g02980, chloroplastic)

Subgroup 34 (1):
LOC8065941

Subgroup 35 (1):
LOC8078978

Subgroup 36 (1):
LOC8078542

Subgroup 37 (1):
LOC8062429

Subgroup 38 (1):
- LOC8075546 (pentatricopeptide repeat-containing protein At4g32450, mitochondrial)

Subgroup 39 (1):
- LOC8078600 (pentatricopeptide repeat-containing protein At1g10910, chloroplastic)

Subgroup 40 (1):
LOC110433581

Subgroup 41 (1):
- LOC8058905 (pentatricopeptide repeat-containing protein At3g46790, chloroplastic)

Subgroup 42 (1):
- LOC8070703 (pentatricopeptide repeat-containing protein At2g35030, mitochondrial)

Subgroup 43 (1):
LOC8060314

Subgroup 44 (1):
- Sobic.010G092801

Subgroup 45 (1):
LOC8055306

Subgroup 46 (1):
LOC8081315

MapMan bin: RNA processing > organelle machinery > RNA modification > C-to-U RNA editing > PPR-type RNA editing factor activities
Identifier: 16.11.3.3.4
Parent bin: RNA processing > organelle machinery > RNA modification > C-to-U RNA editing
Child terms with annotated genes: RNA processing > organelle machinery > RNA modification > C-to-U RNA editing > PPR-type RNA editing factor activities > RNA editing factor (SLO1) (1); RNA processing > organelle machinery > RNA modification > C-to-U RNA editing > PPR-type RNA editing factor activities > RNA editing factor (MEF12) (1); RNA processing > organelle machinery > RNA modification > C-to-U RNA editing > PPR-type RNA editing factor activities > RNA editing factor (MEF13) (2); RNA processing > organelle machinery > RNA modification > C-to-U RNA editing > PPR-type RNA editing factor activities > RNA editing factor (MEF14) (1); RNA processing > organelle machinery > RNA modification > C-to-U RNA editing > PPR-type RNA editing factor activities > RNA editing factor (MEF21) (1); RNA processing > organelle machinery > RNA modification > C-to-U RNA editing > PPR-type RNA editing factor activities > RNA editing factor (DYW2) (3); RNA processing > organelle machinery > RNA modification > C-to-U RNA editing > PPR-type RNA editing factor activities > RNA editing factor (SLO2) (1); RNA processing > organelle machinery > RNA modification > C-to-U RNA editing > PPR-type RNA editing factor activities > RNA editing factor (POCO) (2); RNA processing > organelle machinery > RNA modification > C-to-U RNA editing > PPR-type RNA editing factor activities > RNA editing factor (MEF37) (1); RNA processing > organelle machinery > RNA modification > C-to-U RNA editing > PPR-type RNA editing factor activities > RNA editing factor (MEF29) (1); RNA processing > organelle machinery > RNA modification > C-to-U RNA editing > PPR-type RNA editing factor activities > RNA editing factor (REME1) (1); RNA processing > organelle machinery > RNA modification > C-to-U RNA editing > PPR-type RNA editing factor activities > RNA editing factor (REME2/PGL1) (1); RNA processing > organelle machinery > RNA modification > C-to-U RNA editing > PPR-type RNA editing factor activities > RNA editing factor (MEF35) (1); RNA processing > organelle machinery > RNA modification > C-to-U RNA editing > PPR-type RNA editing factor activities > RNA editing factor (OTP72) (2); RNA processing > organelle machinery > RNA modification > C-to-U RNA editing > PPR-type RNA editing factor activities > RNA editing factor (OTP71) (1); RNA processing > organelle machinery > RNA modification > C-to-U RNA editing > PPR-type RNA editing factor activities > RNA editing factor (MEF32) (1); RNA processing > organelle machinery > RNA modification > C-to-U RNA editing > PPR-type RNA editing factor activities > RNA editing factor (MEF1) (1); RNA processing > organelle machinery > RNA modification > C-to-U RNA editing > PPR-type RNA editing factor activities > RNA editing factor (MEF25) (1); RNA processing > organelle machinery > RNA modification > C-to-U RNA editing > PPR-type RNA editing factor activities > RNA editing factor (SLG1) (1); RNA processing > organelle machinery > RNA modification > C-to-U RNA editing > PPR-type RNA editing factor activities > RNA editing factor (DYW7) (1); RNA processing > organelle machinery > RNA modification > C-to-U RNA editing > PPR-type RNA editing factor activities > RNA editing factor (DEK36) (1); RNA processing > organelle machinery > RNA modification > C-to-U RNA editing > PPR-type RNA editing factor activities > RNA editing factor (GRS1/EMP9) (1); RNA processing > organelle machinery > RNA modification > C-to-U RNA editing > PPR-type RNA editing factor activities > RNA editing factor (SEL1/PDM1) (1); RNA processing > organelle machinery > RNA modification > C-to-U RNA editing > PPR-type RNA editing factor activities > RNA editing factor (CLB19) (1); RNA processing > organelle machinery > RNA modification > C-to-U RNA editing > PPR-type RNA editing factor activities > RNA editing factor (ECB2/VAC1) (1); RNA processing > organelle machinery > RNA modification > C-to-U RNA editing > PPR-type RNA editing factor activities > RNA editing factor (AEF1) (1); RNA processing > organelle machinery > RNA modification > C-to-U RNA editing > PPR-type RNA editing factor activities > RNA editing factor (CRR21) (1); RNA processing > organelle machinery > RNA modification > C-to-U RNA editing > PPR-type RNA editing factor activities > RNA editing factor (CRR22) (1); RNA processing > organelle machinery > RNA modification > C-to-U RNA editing > PPR-type RNA editing factor activities > RNA editing factor (CRR28) (1); RNA processing > organelle machinery > RNA modification > C-to-U RNA editing > PPR-type RNA editing factor activities > RNA editing factor (ELI1) (1); RNA processing > organelle machinery > RNA modification > C-to-U RNA editing > PPR-type RNA editing factor activities > RNA editing factor (OTP81) (1); RNA processing > organelle machinery > RNA modification > C-to-U RNA editing > PPR-type RNA editing factor activities > RNA editing factor (MEF7) (1); RNA processing > organelle machinery > RNA modification > C-to-U RNA editing > PPR-type RNA editing factor activities > RNA editing factor (OTP85) (1); RNA processing > organelle machinery > RNA modification > C-to-U RNA editing > PPR-type RNA editing factor activities > RNA editing factor (ECD1) (1); RNA processing > organelle machinery > RNA modification > C-to-U RNA editing > PPR-type RNA editing factor activities > RNA editing factor (OTP90) (1); RNA processing > organelle machinery > RNA modification > C-to-U RNA editing > PPR-type RNA editing factor activities > RNA editing factor (PPME) (1); RNA processing > organelle machinery > RNA modification > C-to-U RNA editing > PPR-type RNA editing factor activities > RNA editing factor (DOT4) (1); RNA processing > organelle machinery > RNA modification > C-to-U RNA editing > PPR-type RNA editing factor activities > RNA editing factor (MEF8-group) (1); RNA processing > organelle machinery > RNA modification > C-to-U RNA editing > PPR-type RNA editing factor activities > RNA editing factor (PDM2) (1); RNA processing > organelle machinery > RNA modification > C-to-U RNA editing > PPR-type RNA editing factor activities > RNA editing factor (CWM1) (1); RNA processing > organelle machinery > RNA modification > C-to-U RNA editing > PPR-type RNA editing factor activities > RNA editing factor (CRR2) (1); RNA processing > organelle machinery > RNA modification > C-to-U RNA editing > PPR-type RNA editing factor activities > RNA editing factor (COD1) (1); RNA processing > organelle machinery > RNA modification > C-to-U RNA editing > PPR-type RNA editing factor activities > RNA editing factor (PGN) (1); RNA processing > organelle machinery > RNA modification > C-to-U RNA editing > PPR-type RNA editing factor activities > RNA editing factor (MEF9) (1); RNA processing > organelle machinery > RNA modification > C-to-U RNA editing > PPR-type RNA editing factor activities > RNA editing factor (MEF10) (1); RNA processing > organelle machinery > RNA modification > C-to-U RNA editing > PPR-type RNA editing factor activities > RNA editing factor (MEF11) (1)
